# FOXD4L6
Organism: Homo sapiens

Predicted complexes listed under this subunit:
- FOXD4L6, FBN3 [hu.MAP3]
- FOXD4L6, HSPBAP1 [hu.MAP2]
- FOXD4L6, KIAA0232, HSPBAP1 [hu.MAP]